# RNA processing > pre-mRNA splicing > spliceosome assembly and disassembly > RNA helicase activities

Organism: Hordeum vulgare
Source: MapMan bin assignment (PLAZA 5.0)

RNA processing > pre-mRNA splicing > spliceosome assembly and disassembly > RNA helicase activities > RNA helicase (Sub2) (2):
Horvu_MOREX_1H01G617600, Horvu_MOREX_3H01G285200

RNA processing > pre-mRNA splicing > spliceosome assembly and disassembly > RNA helicase activities > RNA helicase (Prp5) (2):
Horvu_MOREX_7H01G398600, Horvu_MOREX_2H01G171700

RNA processing > pre-mRNA splicing > spliceosome assembly and disassembly > RNA helicase activities > RNA helicase (Prp28) (2):
- Horvu_MOREX_1H01G588700
- Horvu_MOREX_4H01G044100

RNA processing > pre-mRNA splicing > spliceosome assembly and disassembly > RNA helicase activities > RNA helicase (Brr2) (3):
Horvu_MOREX_4H01G386900, Horvu_MOREX_7H01G229400, Horvu_MOREX_6H01G030800

RNA processing > pre-mRNA splicing > spliceosome assembly and disassembly > RNA helicase activities > RNA helicase (Prp2) (2):
Horvu_MOREX_1H01G356700, Horvu_MOREX_4H01G530900

RNA processing > pre-mRNA splicing > spliceosome assembly and disassembly > RNA helicase activities > RNA helicase (Prp16) (3):
- Horvu_MOREX_2H01G317500
- Horvu_MOREX_3H01G375300
- Horvu_MOREX_7H01G580700

RNA processing > pre-mRNA splicing > spliceosome assembly and disassembly > RNA helicase activities > RNA helicase (Prp22) (1):
- Horvu_MOREX_7H01G177100

Identifier: 16.2.7.1
Parent bin: RNA processing > pre-mRNA splicing > spliceosome assembly and disassembly
Child terms with annotated genes: RNA processing > pre-mRNA splicing > spliceosome assembly and disassembly > RNA helicase activities > RNA helicase (Sub2) (2); RNA processing > pre-mRNA splicing > spliceosome assembly and disassembly > RNA helicase activities > RNA helicase (Prp5) (2); RNA processing > pre-mRNA splicing > spliceosome assembly and disassembly > RNA helicase activities > RNA helicase (Prp28) (2); RNA processing > pre-mRNA splicing > spliceosome assembly and disassembly > RNA helicase activities > RNA helicase (Brr2) (3); RNA processing > pre-mRNA splicing > spliceosome assembly and disassembly > RNA helicase activities > RNA helicase (Prp2) (2); RNA processing > pre-mRNA splicing > spliceosome assembly and disassembly > RNA helicase activities > RNA helicase (Prp16) (3); RNA processing > pre-mRNA splicing > spliceosome assembly and disassembly > RNA helicase activities > RNA helicase (Prp22) (1)
